Nitrogen metabolism - Acidianus ambivalens
KEGG pathway aamb00910
Organism: Acidianus ambivalens (Prokaryotes > Archaea > Thermoproteota > Acidianus)
Derived from the reference map by orthology, which does not show that the pathway is active here.
Class: Metabolism > Energy metabolism

Assimilatory nitrate reduction, nitrate => ammonia (module M00531, complete in this genome)
Step 1: Nitrate => Nitrite. Nitrite + H2O + 2 Oxidized ferredoxin <=> Nitrate + 2 Reduced ferredoxin (R00791, EC 1.7.7.2). Catalysed by ferredoxin-nitrate reductase: D1866_09375. Alternatively: Nitrite + Acceptor + H2O <=> Nitrate + Reduced acceptor (R00798, EC 1.7.99.-). Catalysed by nitrate reductase / nitrite oxidoreductase, alpha subunit: D1866_09120; nitrate reductase / nitrite oxidoreductase, beta subunit: narH (D1866_09125).
Step 2: Nitrite => Ammonia. Ammonia + 2 H2O + 6 Oxidized ferredoxin <=> Nitrite + 6 Reduced ferredoxin + 6 H+ (R00790, EC 1.7.7.1). Catalysed by ferredoxin-nitrite reductase: D1866_09380.

Further reactions
Nitrate => Nitrite. Nitrate + Hydroquinone <=> Nitrite + Quinone + H2O (R09497, EC 1.7.5.1). Catalysed by nitrate reductase / nitrite oxidoreductase, alpha subunit: D1866_09120; nitrate reductase / nitrite oxidoreductase, beta subunit: narH.
Ammonia => L-Glutamine. ATP + L-Glutamate + Ammonia <=> ADP + Orthophosphate + L-Glutamine (R00253, EC 6.3.1.2). Catalysed by glutamine synthetase: glnA (D1866_01270), D1866_06150, D1866_09705, D1866_09990.
L-Glutamate <=> Ammonia. L-Glutamate + NAD+ + H2O <=> 2-Oxoglutarate + Ammonia + NADH + H+ (R00243, EC 1.4.1.3). Catalysed by glutamate dehydrogenase (NAD(P)+): D1866_10160.
L-Glutamate <=> Ammonia. L-Glutamate + NADP+ + H2O <=> 2-Oxoglutarate + Ammonia + NADPH + H+ (R00248, EC 1.4.1.3). Catalysed by glutamate dehydrogenase (NAD(P)+): D1866_10160.
CO2 => HCO3-. HCO3- + H+ <=> CO2 + H2O (R10092, EC 4.2.1.1). Catalysed by carbonic anhydrase: D1866_03380.
HCO3- + Cyanate => Carbamate. Cyanate + H+ + HCO3- <=> CO2 + Carbamate (R03546, EC 4.2.1.104). Catalysed by cyanate lyase: cynS (D1866_09365).

Other genes on the map
D1866_09115: MFS transporter [K02575]
D1866_09385: MFS transporter [K02575]

Modules complete in this genome
Assimilatory nitrate reduction, nitrate => ammonia (M00531)
